Protein homeostasis > ubiquitin-proteasome system > ubiquitin-fold protein conjugation > ubiquitin conjugation (ubiquitylation) > ubiquitin-ligase E3 activities > RING-domain E3 ligase activities > RING-H2-class ligase activities > CTL-subclass ligase
Arabidopsis thaliana, MapMan bin assignment (PLAZA 5.0)

Identifier: 19.2.2.1.4.3.3.3
Parent bin: Protein homeostasis > ubiquitin-proteasome system > ubiquitin-fold protein conjugation > ubiquitin conjugation (ubiquitylation) > ubiquitin-ligase E3 activities > RING-domain E3 ligase activities > RING-H2-class ligase activities

Genes assigned to this bin (18):
- AT1G17970 (RING/U-box superfamily protein)
- AT1G36950 (RING/U-box superfamily protein)
- AT1G45180 (RING/U-box superfamily protein)
- AT1G53190 (RING/U-box superfamily protein)
- AT1G73760 (RING/U-box superfamily protein)
- AT2G37150 (RING/U-box superfamily protein)
- AT3G15070 (RING/U-box superfamily protein)
- AT3G19910 (RING/U-box superfamily protein)
- AT3G47180 (RING/U-box superfamily protein)
- AT4G00070 (RING/U-box superfamily protein)
- AT4G31450 (RING/U-box superfamily protein)
- AT5G10650 (RING/U-box superfamily protein)
- AT5G24870 (RING/U-box superfamily protein)
- AT5G42940 (RING/U-box superfamily protein)
- AT5G52140 (RING/U-box superfamily protein)
- BB (RING/U-box superfamily protein)
- MBR1 (RING/U-box superfamily protein)
- MBR2 (RING/U-box superfamily protein)
